Guanine degradation in Dothidotthia symphoricarpi CBS 119687

Class: Purine metabolism. Proteins placed by automatic annotation (unreviewed entries).

Sub-pathway: xanthine from guanine
Step 1 of 1: guanine deaminase (EC 3.5.4.3). Genes: P153DRAFT_363540 (A0A6A6AQ72)
  guanine + H2O + H(+) = xanthine + NH4(+) [RHEA:14665]
